Fatty acid synthesis in Fusobacterium mortiferum ATCC 9817
Subsystem of AGORA2 Fusobacterium mortiferum ATCC 9817, a genome-scale metabolic model of Fusobacterium mortiferum ATCC 9817, version 2.01. It holds 109 reactions and 12 genes.

- H+ + Malonyl-[acyl-carrier protein] + Octanoyl-ACP (n-C8:0ACP) => 3-Oxodecanoyl-[acyl-carrier protein] + acyl carrier protein + CO2 in the cytosol. 3-oxoacyl-[acyl-carrier-protein] synthase (n-C10:0) (EC 2.3.1.41), encoded by 469616.3.peg.381 and 469616.3.peg.384.
- 3-Oxodecanoyl-[acyl-carrier protein] + H+ + NADPH <=> (R)-3-Hydroxydecanoyl-[acyl-carrier protein] + NADP+ in the cytosol. 3-oxoacyl-[acyl-carrier-protein] reductase (n-C10:0) (EC 1.1.1.100), encoded by 469616.3.peg.1831 or 469616.3.peg.542 or 469616.3.peg.786.
- (R)-3-Hydroxydecanoyl-[acyl-carrier protein] => H2O + trans-Dec-2-enoyl-[acyl-carrier protein] in the cytosol. 3-hydroxyacyl-[acyl-carrier-protein] dehydratase (n-C10:0) (EC 4.2.1.59), encoded by 469616.3.peg.1183.
- acyl carrier protein + ATP + laurate => AMP + Dodecanoyl-ACP (n-C12:0ACP) + Diphosphate in the cytosol. acyl-[acyl-carrier-protein] synthetase  (n-C12:0) (EC 6.2.1.20), no gene assigned.
- Dodecanoyl-ACP (n-C12:0ACP) + H+ + Malonyl-[acyl-carrier protein] => 3-Oxotetradecanoyl-[acyl-carrier protein] + acyl carrier protein + CO2 in the cytosol. 3-oxoacyl-[acyl-carrier-protein] synthase (n-C14:0) (EC 2.3.1.41), encoded by 469616.3.peg.381 and 469616.3.peg.384.
- 3-Oxotetradecanoyl-[acyl-carrier protein] + H+ + NADPH <=> (R)-3-Hydroxytetradecanoyl-[acyl-carrier protein] + NADP+ in the cytosol. 3-oxoacyl-[acyl-carrier-protein] reductase (n-C14:0) (EC 1.1.1.100), encoded by 469616.3.peg.1831 or 469616.3.peg.542 or 469616.3.peg.786.
- (R)-3-Hydroxytetradecanoyl-[acyl-carrier protein] => H2O + trans-Tetradec-2-enoyl-[acyl-carrier protein] in the cytosol. 3-hydroxyacyl-[acyl-carrier-protein] dehydratase (n-C14:0) (EC 4.2.1.59), encoded by 469616.3.peg.1183.
- 10-methyl-undecanoyl-ACP + H+ + Malonyl-[acyl-carrier protein] => 12-methyl-3-oxo-tridecanoyl-ACP + acyl carrier protein + CO2 in the cytosol. 10-methyl-undecanoyl-ACPmalonyl-[acyl-carrier-protein] C-acyltransferase (decarboxylating) (EC 2.3.1.41), encoded by 469616.3.peg.381 and 469616.3.peg.384.
- 12-methyl-3-oxo-tridecanoyl-ACP + H+ + NADPH <=> 12-methyl-3-hydroxy-tridecanoyl-ACP + NADP+ in the cytosol. 12-methyl-3-oxo-tridecanoyl-ACPNADP+ oxidoreductase (EC 1.1.1.100), encoded by 469616.3.peg.1831 or 469616.3.peg.542 or 469616.3.peg.786.
- 12-methyl-3-hydroxy-tridecanoyl-ACP => 12-methyl-trans-tridec-2-enoyl-ACP + H2O in the cytosol. 12-methyl-3-hydroxy-tridecanoyl-ACP hydro-lyase (EC 4.2.1.59), encoded by 469616.3.peg.1183.
- 10-methyl-dodecanoyl-ACP + H+ + Malonyl-[acyl-carrier protein] => 12-methyl-3-oxo-tetra-decanoyl-ACP + acyl carrier protein + CO2 in the cytosol. 10-methyl-dodecanoyl-ACPmalonyl-[acyl-carrier-protein] C-acyltransferase (decarboxylating) (EC 2.3.1.41), encoded by 469616.3.peg.381 and 469616.3.peg.384.
- 12-methyl-3-oxo-tetra-decanoyl-ACP + H+ + NADPH <=> 12-methyl-3-hydroxy-tetra-decanoyl-ACP + NADP+ in the cytosol. 12-methyl-3-oxo-tetra-decanoyl-ACPNADP+ oxidoreductase (EC 1.1.1.100), encoded by 469616.3.peg.1831 or 469616.3.peg.542 or 469616.3.peg.786.
- 12-methyl-3-hydroxy-tetra-decanoyl-ACP => 12-methyl-trans-tetra-dec-2-enoyl-ACP + H2O in the cytosol. 12-methyl-3-hydroxy-tetra-decanoyl-ACP hydro-lyase (EC 4.2.1.59), encoded by 469616.3.peg.1183.
- 11-methyl-dodecanoyl-ACP + H+ + Malonyl-[acyl-carrier protein] => 13-methyl-3-oxo-tetra-decanoyl-ACP + acyl carrier protein + CO2 in the cytosol. 11-methyl-dodecanoyl-ACPmalonyl-[acyl-carrier-protein] C-acyltransferase (decarboxylating) (EC 2.3.1.41), encoded by 469616.3.peg.381 and 469616.3.peg.384.
- 13-methyl-3-oxo-tetra-decanoyl-ACP + H+ + NADPH <=> 13-methyl-3-hydroxy-tetra-decanoyl-ACP + NADP+ in the cytosol. 13-methyl-3-oxo-tetra-decanoyl-ACPNADP+ oxidoreductase (EC 1.1.1.100), encoded by 469616.3.peg.1831 or 469616.3.peg.542 or 469616.3.peg.786.
- 13-methyl-3-hydroxy-tetra-decanoyl-ACP => 13-methyl-trans-tetra-dec-2-enoyl-ACP + H2O in the cytosol. 13-methyl-3-hydroxy-tetra-decanoyl-ACP hydro-lyase (EC 4.2.1.59), encoded by 469616.3.peg.1183.
- Decanoyl-ACP (n-C10:0ACP) + H+ + Malonyl-[acyl-carrier protein] => 3-Oxododecanoyl-[acyl-carrier protein] + acyl carrier protein + CO2 in the cytosol. 3-oxoacyl-[acyl-carrier-protein] synthase (n-C12:0) (EC 2.3.1.41), encoded by 469616.3.peg.381 and 469616.3.peg.384.
- 3-Oxododecanoyl-[acyl-carrier protein] + H+ + NADPH <=> (R)-3-Hydroxydodecanoyl-[acyl-carrier protein] + NADP+ in the cytosol. 3-oxoacyl-[acyl-carrier-protein] reductase (n-C12:0) (EC 1.1.1.100), encoded by 469616.3.peg.1831 or 469616.3.peg.542 or 469616.3.peg.786.
- (R)-3-Hydroxydodecanoyl-[acyl-carrier protein] => H2O + trans-Dodec-2-enoyl-[acyl-carrier protein] in the cytosol. 3-hydroxyacyl-[acyl-carrier-protein] dehydratase (n-C12:0) (EC 4.2.1.59), encoded by 469616.3.peg.1183.
- 12-methyl-tridecanoyl-ACP + H+ + Malonyl-[acyl-carrier protein] => 14-methyl-3-oxo-pentadecanoyl-ACP + acyl carrier protein + CO2 in the cytosol. 12-methyl-tridecanoyl-ACPmalonyl-[acyl-carrier-protein] C-acyltransferase (decarboxylating) (EC 2.3.1.41), encoded by 469616.3.peg.381 and 469616.3.peg.384.
- 14-methyl-3-oxo-pentadecanoyl-ACP + H+ + NADPH <=> 14-methyl-3-hydroxy-pentadecanoyl-ACP + NADP+ in the cytosol. 14-methyl-3-oxo-pentadecanoyl-ACPNADP+ oxidoreductase (EC 1.1.1.100), encoded by 469616.3.peg.1831 or 469616.3.peg.542 or 469616.3.peg.786.
- 14-methyl-3-hydroxy-pentadecanoyl-ACP => 14-methyl-trans-pentadec-2-enoyl-ACP + H2O in the cytosol. 14-methyl-3-hydroxy-pentadecanoyl-ACP hydro-lyase (EC 4.2.1.59), encoded by 469616.3.peg.1183.
- 12-methyl-tetra-decanoyl-ACP + H+ + Malonyl-[acyl-carrier protein] => 14-methyl-3-oxo-hexa-decanoyl-ACP + acyl carrier protein + CO2 in the cytosol. 12-methyl-tetra-decanoyl-ACPmalonyl-[acyl-carrier-protein] C-acyltransferase (decarboxylating) (EC 2.3.1.41), encoded by 469616.3.peg.381 and 469616.3.peg.384.
- 14-methyl-3-oxo-hexa-decanoyl-ACP + H+ + NADPH <=> 14-methyl-3-hydroxy-hexa-decanoyl-ACP + NADP+ in the cytosol. 14-methyl-3-oxo-hexa-decanoyl-ACPNADP+ oxidoreductase (EC 1.1.1.100), encoded by 469616.3.peg.1831 or 469616.3.peg.542 or 469616.3.peg.786.
- 14-methyl-3-hydroxy-hexa-decanoyl-ACP => 14-methyl-trans-hexa-dec-2-enoyl-ACP + H2O in the cytosol. 14-methyl-3-hydroxy-hexa-decanoyl-ACP hydro-lyase (EC 4.2.1.59), encoded by 469616.3.peg.1183.
- 13-methyl-tetra-decanoyl-ACP + H+ + Malonyl-[acyl-carrier protein] => 15-methyl-3-oxo-hexa-decanoyl-ACP + acyl carrier protein + CO2 in the cytosol. 13-methyl-tetra-decanoyl-ACPmalonyl-[acyl-carrier-protein] C-acyltransferase (decarboxylating) (EC 2.3.1.41), encoded by 469616.3.peg.381 and 469616.3.peg.384.
- 15-methyl-3-oxo-hexa-decanoyl-ACP + H+ + NADPH <=> 15-methyl-3-hydroxy-hexa-decanoyl-ACP + NADP+ in the cytosol. 15-methyl-3-oxo-hexa-decanoyl-ACPNADP+ oxidoreductase (EC 1.1.1.100), encoded by 469616.3.peg.1831 or 469616.3.peg.542 or 469616.3.peg.786.
- 15-methyl-3-hydroxy-hexa-decanoyl-ACP => 15-methyl-trans-hexa-dec-2-enoyl-ACP + H2O in the cytosol. 15-methyl-3-hydroxy-hexa-decanoyl-ACP hydro-lyase (EC 4.2.1.59), encoded by 469616.3.peg.1183.
- H+ + Malonyl-[acyl-carrier protein] + Myristoyl-ACP (n-C14:0ACP) => 3-Oxohexadecanoyl-[acyl-carrier protein] + acyl carrier protein + CO2 in the cytosol. 3-oxoacyl-[acyl-carrier-protein] synthase (n-C16:0) (EC 2.3.1.41), encoded by 469616.3.peg.381 and 469616.3.peg.384.
- 3-Oxohexadecanoyl-[acyl-carrier protein] + H+ + NADPH <=> R-3-hydroxypalmitoyl-[acyl-carrier protein] + NADP+ in the cytosol. 3-oxoacyl-[acyl-carrier-protein] reductase (n-C16:0) (EC 1.1.1.100), encoded by 469616.3.peg.1831 or 469616.3.peg.542 or 469616.3.peg.786.
- R-3-hydroxypalmitoyl-[acyl-carrier protein] => H2O + trans-Hexadec-2-enoyl-[acyl-carrier protein] in the cytosol. 3-hydroxyacyl-[acyl-carrier-protein] dehydratase (n-C16:0) (EC 4.2.1.59), encoded by 469616.3.peg.1183.
- H+ + Malonyl-[acyl-carrier protein] + Palmitoyl-ACP (n-C16:0ACP) => 3-Oxooctadecanoyl-[acyl-carrier protein] + acyl carrier protein + CO2 in the cytosol. 3-oxoacyl-[acyl-carrier-protein] synthase (n-C18:0) (EC 2.3.1.41), encoded by 469616.3.peg.381 and 469616.3.peg.384.
- 3-Oxooctadecanoyl-[acyl-carrier protein] + H+ + NADPH <=> (R)-3-Hydroxyoctadecanoyl-[acyl-carrier protein] + NADP+ in the cytosol. 3-oxoacyl-[acyl-carrier-protein] reductase (n-C18:0) (EC 1.1.1.100), encoded by 469616.3.peg.1831 or 469616.3.peg.542 or 469616.3.peg.786.
- (R)-3-Hydroxyoctadecanoyl-[acyl-carrier protein] => H2O + trans-octadec-2-enoyl-[acyl-carrier protein] in the cytosol. 3-hydroxyacyl-[acyl-carrier-protein] dehydratase (n-C18:0) (EC 4.2.1.59), encoded by 469616.3.peg.1183.
- 2-methylpropionyl-ACP,isobutyryl-ACP + H+ + Malonyl-[acyl-carrier protein] => 4-methyl-3-oxo-pentanoyl-ACP + acyl carrier protein + CO2 in the cytosol. 2-methylpropionyl-ACPmalonyl-[acyl-carrier-protein] C-acyltransferase (decarboxylating) (EC 2.3.1.41), encoded by 469616.3.peg.381 and 469616.3.peg.384.
- 4-methyl-3-oxo-pentanoyl-ACP + H+ + NADPH <=> 4-methyl-3-hydroxy-pentanoyl-ACP + NADP+ in the cytosol. 4-methyl-3-oxo-pentanoyl-ACPNADP+ oxidoreductase (EC 1.1.1.100), encoded by 469616.3.peg.1831 or 469616.3.peg.542 or 469616.3.peg.786.
- 4-methyl-3-hydroxy-pentanoyl-ACP => 4-methyl-trans-pent-2-enoyl-ACP + H2O in the cytosol. 4-methyl-3-hydroxy-pentanoyl-ACP hydro-lyase (EC 4.2.1.59), encoded by 469616.3.peg.1183.
- 3-methylbutanoyl-ACP,isovaleryl-ACP + H+ + Malonyl-[acyl-carrier protein] => 5-methyl-3-oxo-hexanoyl-ACP + acyl carrier protein + CO2 in the cytosol. 3-methylbutanoyl-ACPmalonyl-[acyl-carrier-protein] C-acyltransferase (decarboxylating) (EC 2.3.1.41), encoded by 469616.3.peg.381 and 469616.3.peg.384.
- 5-methyl-3-oxo-hexanoyl-ACP + H+ + NADPH <=> 5-methyl-3-hydroxy-hexanoyl-ACP + NADP+ in the cytosol. 5-methyl-3-oxo-hexanoyl-ACPNADP+ oxidoreductase (EC 1.1.1.100), encoded by 469616.3.peg.1831 or 469616.3.peg.542 or 469616.3.peg.786.
- 5-methyl-3-hydroxy-hexanoyl-ACP => 5-methyl-trans-hex-2-enoyl-ACP + H2O in the cytosol. 5-methyl-3-hydroxy-hexanoyl-ACP hydro-lyase (EC 4.2.1.59), encoded by 469616.3.peg.1183.
- 2-methylbutanoyl-ACP,2-methylbutyryl-ACP + H+ + Malonyl-[acyl-carrier protein] => 4-methyl-3-oxo-hexanoyl-ACP + acyl carrier protein + CO2 in the cytosol. 4-methyl-3-oxo-hexanoyl-ACPmalonyl-[acyl-carrier-protein] C-acyltransferase (decarboxylating) (EC 2.3.1.41), encoded by 469616.3.peg.381 and 469616.3.peg.384.
- 4-methyl-3-oxo-hexanoyl-ACP + H+ + NADPH <=> 4-methyl-3-hydroxy-hexanoyl-ACP + NADP+ in the cytosol. 4-methyl-3-oxo-hexanoyl-ACPNADP+ oxidoreductase (EC 1.1.1.100), encoded by 469616.3.peg.1831 or 469616.3.peg.542 or 469616.3.peg.786.
- 4-methyl-3-hydroxy-hexanoyl-ACP => 4-methyl-trans-hex-2-enoyl-ACP + H2O in the cytosol. 4-methyl-3-hydroxy-hexanoyl-ACP hydro-lyase (EC 4.2.1.59), encoded by 469616.3.peg.1183.
- 4-methyl-pentanoyl-ACP + H+ + Malonyl-[acyl-carrier protein] => 6-methyl-3-oxo-heptanoyl-ACP + acyl carrier protein + CO2 in the cytosol. 4-methyl-pentanoyl-ACPmalonyl-[acyl-carrier-protein] C-acyltransferase (decarboxylating) (EC 2.3.1.41), encoded by 469616.3.peg.381 and 469616.3.peg.384.
- 6-methyl-3-oxo-heptanoyl-ACP + H+ + NADPH <=> 6-methyl-3-hydroxy-heptanoyl-ACP + NADP+ in the cytosol. 6-methyl-3-oxo-heptanoyl-ACPNADP+ oxidoreductase (EC 1.1.1.100), encoded by 469616.3.peg.1831 or 469616.3.peg.542 or 469616.3.peg.786.
- 6-methyl-3-hydroxy-heptanoyl-ACP => 6-methyl-trans-hept-2-enoyl-ACP + H2O in the cytosol. 6-methyl-3-hydroxy-heptanoyl-ACP hydro-lyase (EC 4.2.1.59), encoded by 469616.3.peg.1183.
- 4-methyl-hexanoyl-ACP + H+ + Malonyl-[acyl-carrier protein] => 6-methyl-3-oxo-octanoyl-ACP + acyl carrier protein + CO2 in the cytosol. 4-methyl-hexanoyl-ACPmalonyl-[acyl-carrier-protein] C-acyltransferase (decarboxylating) (EC 2.3.1.41), encoded by 469616.3.peg.381 and 469616.3.peg.384.
- 6-methyl-3-oxo-octanoyl-ACP + H+ + NADPH <=> 6-methyl-3-hydroxy-octanoyl-ACP + NADP+ in the cytosol. 6-methyl-3-oxo-octanoyl-ACPNADP+ oxidoreductase (EC 1.1.1.100), encoded by 469616.3.peg.1831 or 469616.3.peg.542 or 469616.3.peg.786.
- 6-methyl-3-hydroxy-octanoyl-ACP => 6-methyl-trans-oct-2-enoyl-ACP + H2O in the cytosol. 6-methyl-3-hydroxy-octanoyl-ACP hydro-lyase (EC 4.2.1.59), encoded by 469616.3.peg.1183.
- 5-methyl-hexanoyl-ACP + H+ + Malonyl-[acyl-carrier protein] => 7-methyl-3-oxo-octanoyl-ACP + acyl carrier protein + CO2 in the cytosol. 5-methyl-hexanoyl-ACPmalonyl-[acyl-carrier-protein] C-acyltransferase (decarboxylating) (EC 2.3.1.41), encoded by 469616.3.peg.381 and 469616.3.peg.384.
- 7-methyl-3-oxo-octanoyl-ACP + H+ + NADPH <=> 7-methyl-3-hydroxy-octanoyl-ACP + NADP+ in the cytosol. 7-methyl-3-oxo-octanoyl-ACPNADP+ oxidoreductase (EC 1.1.1.100), encoded by 469616.3.peg.1831 or 469616.3.peg.542 or 469616.3.peg.786.
- 7-methyl-3-hydroxy-octanoyl-ACP => 7-methyl-trans-oct-2-enoyl-ACP + H2O in the cytosol. 7-methyl-3-hydroxy-octanoyl-ACP hydro-lyase (EC 4.2.1.59), encoded by 469616.3.peg.1183.
- Butyryl-ACP (n-C4:0ACP) + H+ + Malonyl-[acyl-carrier protein] => 3-Oxohexanoyl-[acyl-carrier protein] + acyl carrier protein + CO2 in the cytosol. 3-oxoacyl-[acyl-carrier-protein] synthase (n-C6:0) (EC 2.3.1.41), encoded by 469616.3.peg.381 and 469616.3.peg.384.
- 3-Oxohexanoyl-[acyl-carrier protein] + H+ + NADPH <=> (R)-3-Hydroxyhexanoyl-[acyl-carrier protein] + NADP+ in the cytosol. 3-oxoacyl-[acyl-carrier-protein] reductase (n-C6:0) (EC 1.1.1.100), encoded by 469616.3.peg.1831 or 469616.3.peg.542 or 469616.3.peg.786.
- (R)-3-Hydroxyhexanoyl-[acyl-carrier protein] => H2O + trans-Hex-2-enoyl-[acyl-carrier protein] in the cytosol. 3-hydroxyacyl-[acyl-carrier-protein] dehydratase (n-C6:0) (EC 4.2.1.59), encoded by 469616.3.peg.1183.
- 6-methyl-heptanoyl-ACP + H+ + Malonyl-[acyl-carrier protein] => 8-methyl-3-oxo-nonanoyl-ACP + acyl carrier protein + CO2 in the cytosol. 6-methyl-heptanoyl-ACPmalonyl-[acyl-carrier-protein] C-acyltransferase (decarboxylating) (EC 2.3.1.41), encoded by 469616.3.peg.381 and 469616.3.peg.384.
- 8-methyl-3-oxo-nonanoyl-ACP + H+ + NADPH <=> 8-methyl-3-hydroxy-nonanoyl-ACP + NADP+ in the cytosol. 8-methyl-3-oxo-nonanoyl-ACPNADP+ oxidoreductase (EC 1.1.1.100), encoded by 469616.3.peg.1831 or 469616.3.peg.542 or 469616.3.peg.786.
- 8-methyl-3-hydroxy-nonanoyl-ACP => 8-methyl-trans-non-2-enoyl-ACP + H2O in the cytosol. 8-methyl-3-hydroxy-nonanoyl-ACP hydro-lyase (EC 4.2.1.59), encoded by 469616.3.peg.1183.
- 6-methyl-octanoyl-ACP + H+ + Malonyl-[acyl-carrier protein] => 8-methyl-3-oxo-decanoyl-ACP + acyl carrier protein + CO2 in the cytosol. 6-methyl-octanoyl-ACPmalonyl-[acyl-carrier-protein] C-acyltransferase (decarboxylating) (EC 2.3.1.41), encoded by 469616.3.peg.381 and 469616.3.peg.384.
- 8-methyl-3-oxo-decanoyl-ACP + H+ + NADPH <=> 8-methyl-3-hydroxy-decanoyl-ACP + NADP+ in the cytosol. 8-methyl-3-oxo-decanoyl-ACPNADP+ oxidoreductase (EC 1.1.1.100), encoded by 469616.3.peg.1831 or 469616.3.peg.542 or 469616.3.peg.786.
- 8-methyl-3-hydroxy-decanoyl-ACP => 8-methyl-trans-dec-2-enoyl-ACP + H2O in the cytosol. 8-methyl-3-hydroxy-decanoyl-ACP hydro-lyase (EC 4.2.1.59), encoded by 469616.3.peg.1183.
- 7-methyl-octanoyl-ACP + H+ + Malonyl-[acyl-carrier protein] => 9-methyl-3-oxo-decanoyl-ACP + acyl carrier protein + CO2 in the cytosol. 7-methyl-octanoyl-ACPmalonyl-[acyl-carrier-protein] C-acyltransferase (decarboxylating) (EC 2.3.1.41), encoded by 469616.3.peg.381 and 469616.3.peg.384.
- 9-methyl-3-oxo-decanoyl-ACP + H+ + NADPH <=> 9-methyl-3-hydroxy-decanoyl-ACP + NADP+ in the cytosol. 9-methyl-3-oxo-decanoyl-ACPNADP+ oxidoreductase (EC 1.1.1.100), encoded by 469616.3.peg.1831 or 469616.3.peg.542 or 469616.3.peg.786.
- 9-methyl-3-hydroxy-decanoyl-ACP => 9-methyl-trans-dec-2-enoyl-ACP + H2O in the cytosol. 9-methyl-3-hydroxy-decanoyl-ACP hydro-lyase (EC 4.2.1.59), encoded by 469616.3.peg.1183.
- H+ + Hexanoyl-ACP (n-C6:0ACP) + Malonyl-[acyl-carrier protein] => 3-Oxooctanoyl-[acyl-carrier protein] + acyl carrier protein + CO2 in the cytosol. 3-oxoacyl-[acyl-carrier-protein] synthase (n-C8:0) (EC 2.3.1.41), encoded by 469616.3.peg.381 and 469616.3.peg.384.
- 3-Oxooctanoyl-[acyl-carrier protein] + H+ + NADPH <=> (R)-3-Hydroxyoctanoyl-[acyl-carrier protein] + NADP+ in the cytosol. 3-oxoacyl-[acyl-carrier-protein] reductase (n-C8:0) (EC 1.1.1.100), encoded by 469616.3.peg.1831 or 469616.3.peg.542 or 469616.3.peg.786.
- (R)-3-Hydroxyoctanoyl-[acyl-carrier protein] => H2O + trans-Oct-2-enoyl-[acyl-carrier protein] in the cytosol. 3-hydroxyacyl-[acyl-carrier-protein] dehydratase (n-C8:0) (EC 4.2.1.59), encoded by 469616.3.peg.1183.
- 8-methyl-decanoyl-ACP + H+ + Malonyl-[acyl-carrier protein] => 10-methyl-3-oxo-dodecanoyl-ACP + acyl carrier protein + CO2 in the cytosol. 8-methyl-decanoyl-ACPmalonyl-[acyl-carrier-protein] C-acyltransferase (decarboxylating) (EC 2.3.1.41), encoded by 469616.3.peg.381 and 469616.3.peg.384.
- 10-methyl-3-oxo-dodecanoyl-ACP + H+ + NADPH <=> 10-methyl-3-hydroxy-dodecanoyl-ACP + NADP+ in the cytosol. 10-methyl-3-oxo-dodecanoyl-ACPNADP+ oxidoreductase (EC 1.1.1.100), encoded by 469616.3.peg.1831 or 469616.3.peg.542 or 469616.3.peg.786.
- 10-methyl-3-hydroxy-dodecanoyl-ACP => 10-methyl-trans-dodec-2-enoyl-ACP + H2O in the cytosol. 10-methyl-3-hydroxy-dodecanoyl-ACP hydro-lyase (EC 4.2.1.59), encoded by 469616.3.peg.1183.
- 8-methyl-nonanoyl-ACP + H+ + Malonyl-[acyl-carrier protein] => 10-methyl-3-oxo-undecanoyl-ACP + acyl carrier protein + CO2 in the cytosol. 8-methyl-nonanoyl-ACPmalonyl-[acyl-carrier-protein] C-acyltransferase (decarboxylating) (EC 2.3.1.41), encoded by 469616.3.peg.381 and 469616.3.peg.384.
- 10-methyl-3-oxo-undecanoyl-ACP + H+ + NADPH <=> 10-methyl-3-hydroxy-undecanoyl-ACP + NADP+ in the cytosol. 10-methyl-3-oxo-undecanoyl-ACPNADP+ oxidoreductase (EC 1.1.1.100), encoded by 469616.3.peg.1831 or 469616.3.peg.542 or 469616.3.peg.786.
- 10-methyl-3-hydroxy-undecanoyl-ACP => 10-methyl-trans-undec-2-enoyl-ACP + H2O in the cytosol. 10-methyl-3-hydroxy-undecanoyl-ACP hydro-lyase (EC 4.2.1.59), encoded by 469616.3.peg.1183.
- 9-methyl-decanoyl-ACP + H+ + Malonyl-[acyl-carrier protein] => 11-methyl-3-oxo-dodecanoyl-ACP + acyl carrier protein + CO2 in the cytosol. 9-methyl-decanoyl-ACPmalonyl-[acyl-carrier-protein] C-acyltransferase (decarboxylating) (EC 2.3.1.41), encoded by 469616.3.peg.381 and 469616.3.peg.384.
- 11-methyl-3-oxo-dodecanoyl-ACP + H+ + NADPH <=> 11-methyl-3-hydroxy-dodecanoyl-ACP + NADP+ in the cytosol. 11-methyl-3-oxo-dodecanoyl-ACPNADP+ oxidoreductase (EC 1.1.1.100), encoded by 469616.3.peg.1831 or 469616.3.peg.542 or 469616.3.peg.786.
- 11-methyl-3-hydroxy-dodecanoyl-ACP => 11-methyl-trans-dodec-2-enoyl-ACP + H2O in the cytosol. 11-methyl-3-hydroxy-dodecanoyl-ACP hydro-lyase (EC 4.2.1.59), encoded by 469616.3.peg.1183.
- 2-Methylprop-2-enoyl-CoA + H2O => (S)-3-Hydroxyisobutyryl-CoA in the cytosol. 3-hydroxyacyl-CoA dehydratase (3-hydroxyisobutyryl-CoA) (EC 4.2.1.17), encoded by 469616.3.peg.551.
- (R)-3-hydroxybutanoyl-CoA(4-) <=> crotonoyl-CoA(4-) + H2O in the cytosol. 3-hydroxyacyl-CoA ((R)-3-hydroxybutanoyl-CoA) (EC 4.2.1.55), encoded by 469616.3.peg.69 or 469616.3.peg.908.
- (S)-3-hydroxybutanoyl-CoA(4-) <=> crotonoyl-CoA(4-) + H2O in the cytosol. 3-hydroxyacyl-CoA dehydratase (3-hydroxybutanoyl-CoA) (EC 4.2.1.17), encoded by 469616.3.peg.551.
- 2-methylcrotonoyl-CoA(4-) + H2O <=> (2S,3S)-3-hydroxy-2-methylbutanoyl-CoA(4-) in the cytosol. 2-Methylprop-2-enoyl-CoA (2-Methylbut-2-enoyl-CoA) (EC 4.2.1.17), encoded by 469616.3.peg.551.
- (2S,3S)-3-hydroxy-2-methylbutanoyl-CoA(4-) + NAD+ <=> 2-methylacetoacetyl-CoA(4-) + H+ + NADH in the cytosol. 3-hydroxyacyl-CoA dehydrogenase (2-Methylacetoacetyl-CoA) (EC 1.1.1.35), encoded by 469616.3.peg.70.
- ATP + CoA + tetradecanoate (n-C14:0) <=> AMP + Diphosphate + Tetradecanoyl-CoA (n-C14:0CoA) in the cytosol. fatty-acid--CoA ligase (tetradecanoate), encoded by 469616.3.peg.1318 and 469616.3.peg.1319.
- ATP + CoA + Hexadecanoate (n-C16:0) => AMP + Palmitoyl-CoA (n-C16:0CoA) + Diphosphate in the cytosol. C160 Fatty Acid Activation (EC 6.2.1.3), encoded by 469616.3.peg.1318 and 469616.3.peg.1319.
- ATP + CoA + Hexadecenoate (n-C16:1) <=> AMP + Hexadecenoyl-CoA (n-C16:1CoA) + Diphosphate in the cytosol. Fatty-Acid- Coenzyme A Ligase (Hexadecenoate), encoded by 469616.3.peg.1318 and 469616.3.peg.1319.
- ATP + CoA + octadecanoate (n-C18:0) => AMP + Diphosphate + Stearoyl-CoA (n-C18:0CoA) in the cytosol. C180 Fatty Acid Activation (EC 6.2.1.3), encoded by 469616.3.peg.1318 and 469616.3.peg.1319.
- ATP + CoA + octadecenoate (n-C18:1) => AMP + Octadecenoyl-CoA (n-C18:1CoA) + Diphosphate in the cytosol. C181 Fatty Acid Activation (EC 6.2.1.3), encoded by 469616.3.peg.1318 and 469616.3.peg.1319.
- ATP + CoA + Fatty acid (Anteiso-C15:0) <=> fa4coa,Anteiso-C15:0 CoA Anteisopentadecanoyl-CoA + AMP + Diphosphate in the cytosol. fatty-acid--CoA ligase (ANTEISO15) (EC 6.2.1.3), encoded by 469616.3.peg.1318 and 469616.3.peg.1319.
- ATP + CoA + Fatty acid (Anteiso-C17:0) <=> fa12coa,Anteiso-C17:0 CoA Anteisoheptadecanoyl-CoA + AMP + Diphosphate in the cytosol. fatty-acid--CoA ligase (ANTEISO17) (EC 6.2.1.3), encoded by 469616.3.peg.1318 and 469616.3.peg.1319.
- ATP + CoA + Fatty acid (Iso-C14:0) <=> AMP + fa1coa,Iso-C14:0 CoA Isotetradecanoyl-CoA + Diphosphate in the cytosol. fatty-acid--CoA ligase (ISO14) (EC 6.2.1.3), encoded by 469616.3.peg.1318 and 469616.3.peg.1319.
- ATP + CoA + Fatty acid (Iso-C15:0) <=> AMP + fa3coa,Iso-C15:0 CoA Isopentadecanoyl-CoA + Diphosphate in the cytosol. fatty-acid--CoA ligase (ISO15) (EC 6.2.1.3), encoded by 469616.3.peg.1318 and 469616.3.peg.1319.
- ATP + CoA + Fatty acid (iso-C16:0) <=> AMP + fa6coa,Iso-C16:0 CoA Isohexadecanoyl-CoA + Diphosphate in the cytosol. fatty-acid--CoA ligase (ISO16) (EC 6.2.1.3), encoded by 469616.3.peg.1318 and 469616.3.peg.1319.
- ATP + CoA + Fatty acid (Iso-C17:0) <=> AMP + fa11coa, Iso-C17:0 CoA Isoheptadecanoyl-CoA + Diphosphate in the cytosol. fatty-acid--CoA ligase (ISO17) (EC 6.2.1.3), encoded by 469616.3.peg.1318 and 469616.3.peg.1319.
- Acetoacetyl-CoA + H+ + NADH <=> (S)-3-hydroxybutanoyl-CoA(4-) + NAD+ in the cytosol. 3-hydroxyacyl-CoA dehydrogenase (acetoacetyl-CoA) (EC 1.1.1.35), encoded by 469616.3.peg.70.
- 3-Oxohexanoyl-CoA + H+ + NADH <=> (S)-3-Hydroxyhexanoyl-CoA + NAD+ in the cytosol. 3-hydroxyacyl-CoA dehydrogenase (3-oxohexanoyl-CoA) (EC 1.1.1.35), encoded by 469616.3.peg.70.
- (S)-3-Hydroxyhexanoyl-CoA <=> H2O + trans-Hex-2-enoyl-CoA in the cytosol. 3-hydroxyacyl-CoA dehydratase (3-hydroxyhexanoyl-CoA) (EC 4.2.1.17), encoded by 469616.3.peg.551.
- 3-Oxooctanoyl-CoA + H+ + NADH <=> (S)-3-Hydroxyoctanoyl-CoA + NAD+ in the cytosol. 3-hydroxyacyl-CoA dehydrogenase (3-oxooctanoyl-CoA) (EC 1.1.1.35), encoded by 469616.3.peg.70.
- (S)-3-Hydroxyoctanoyl-CoA <=> H2O + trans-Oct-2-enoyl-CoA in the cytosol. 3-hydroxyacyl-CoA dehydratase (3-hydroxyoctanoyl-CoA) (EC 4.2.1.17), encoded by 469616.3.peg.551.
- 3-Oxodecanoyl-CoA + H+ + NADH <=> (S)-3-Hydroxydecanoyl-CoA + NAD+ in the cytosol. 3-hydroxyacyl-CoA dehydrogenase (3-oxodecanoyl-CoA) (EC 1.1.1.35), encoded by 469616.3.peg.70.
- (S)-3-Hydroxydecanoyl-CoA <=> trans-Dec-2-enoyl-CoA + H2O in the cytosol. 3-hydroxyacyl-CoA dehydratase (3-hydroxydecanoyl-CoA) (EC 4.2.1.17), encoded by 469616.3.peg.551.
- 3-Oxododecanoyl-CoA + H+ + NADH <=> (S)-3-Hydroxydodecanoyl-CoA + NAD+ in the cytosol. 3-hydroxyacyl-CoA dehydrogenase (3-oxododecanoyl-CoA) (EC 1.1.1.35), encoded by 469616.3.peg.70.
- (S)-3-Hydroxydodecanoyl-CoA <=> trans-Dodec-2-enoyl-CoA + H2O in the cytosol. 3-hydroxyacyl-CoA dehydratase (3-hydroxydodecanoyl-CoA) (EC 4.2.1.17), encoded by 469616.3.peg.551.
- 3-Oxotetradecanoyl-CoA + H+ + NADH <=> (S)-3-Hydroxytetradecanoyl-CoA + NAD+ in the cytosol. 3-hydroxyacyl-CoA dehydrogenase (3-oxotetradecanoyl-CoA) (EC 1.1.1.35), encoded by 469616.3.peg.70.
- (S)-3-Hydroxytetradecanoyl-CoA <=> H2O + trans-Tetradec-2-enoyl-CoA in the cytosol. 3-hydroxyacyl-CoA dehydratase (3-hydroxytetradecanoyl-CoA) (EC 4.2.1.17), encoded by 469616.3.peg.551.
- 3-oxopalmitoyl-CoA(4-) + H+ + NADH <=> (S)-3-Hydroxyhexadecanoyl-CoA + NAD+ in the cytosol. 3-hydroxyacyl-CoA dehydrogenase (3-oxohexadecanoyl-CoA) (EC 1.1.1.35), encoded by 469616.3.peg.70.
- (S)-3-Hydroxyhexadecanoyl-CoA <=> H2O + trans-Hexadec-2-enoyl-CoA in the cytosol. 3-hydroxyacyl-CoA dehydratase (3-hydroxyhexadecanoyl-CoA) (EC 4.2.1.17), encoded by 469616.3.peg.551.
- (3S)-3-Hydroxyadipyl-CoA + NAD+ => H+ + NADH + 3-Oxoadipyl-CoA in the cytosol. 3-hydroxyadipyl-CoA dehydrogenase (NADH) (EC 1.1.1.35), encoded by 469616.3.peg.70.
- Acetyl-ACP + H+ + Malonyl-[acyl-carrier protein] => acyl carrier protein + Acetoacetyl-ACP + CO2 in the cytosol. beta-ketoacyl-ACP synthase (EC 2.3.1.41), encoded by 469616.3.peg.381 and 469616.3.peg.384.
- Acetoacetyl-ACP + H+ + NADPH <=> (3R)-3-Hydroxyacyl-[acyl-carrier protein] + NADP+ in the cytosol. 3-oxoacyl-[acyl-carrier-protein] reductase (n-C4:0) (EC 1.1.1.100), encoded by 469616.3.peg.1831 or 469616.3.peg.542 or 469616.3.peg.786.
- (3R)-3-Hydroxyacyl-[acyl-carrier protein] => But-2-enoyl-[acyl-carrier protein] + H2O in the cytosol. 3-hydroxyacyl-[acyl-carrier-protein] dehydratase (n-C4:0) (EC 4.2.1.59), encoded by 469616.3.peg.1183.

Genes: 469616.3.peg.1183, 469616.3.peg.1831, 469616.3.peg.542, 469616.3.peg.786, 469616.3.peg.381, 469616.3.peg.384, 469616.3.peg.551, 469616.3.peg.69, 469616.3.peg.908, 469616.3.peg.1318, 469616.3.peg.1319, 469616.3.peg.70